Lipid metabolism > glycerolipid biosynthesis > phosphatidylcholine
Secale cereale, MapMan bin assignment (PLAZA 5.0)

Identifier: 5.2.5
Parent bin: Lipid metabolism > glycerolipid biosynthesis
Child terms with annotated genes: Lipid metabolism > glycerolipid biosynthesis > phosphatidylcholine > phospho-base N-methyltransferase (3); Lipid metabolism > glycerolipid biosynthesis > phosphatidylcholine > phosphotidyl-base N-methyltransferase (1); Lipid metabolism > glycerolipid biosynthesis > phosphatidylcholine > CTP:phosphorylcholine cytidylyltransferase (3); Lipid metabolism > glycerolipid biosynthesis > phosphatidylcholine > aminoalcohol phosphotransferase (2); Lipid metabolism > glycerolipid biosynthesis > phosphatidylcholine > choline homeostasis (14); Lipid metabolism > glycerolipid biosynthesis > phosphatidylcholine > acyl-CoA:lysophosphatidylcholine acyltransferase (1); Lipid metabolism > glycerolipid biosynthesis > phosphatidylcholine > phosphatidylcholine:diacylglycerol cholinephosphotransferase (PDCT) (1)

Lipid metabolism > glycerolipid biosynthesis > phosphatidylcholine > phospho-base N-methyltransferase (3):
- GWHGASIY032748
- GWHGASIY042449
- GWHGASIY004645

Lipid metabolism > glycerolipid biosynthesis > phosphatidylcholine > phosphotidyl-base N-methyltransferase (1):
- GWHGASIY032139

Lipid metabolism > glycerolipid biosynthesis > phosphatidylcholine > CTP:phosphorylcholine cytidylyltransferase (3):
GWHGASIY002455, GWHGASIY020691, GWHGASIY031490

Lipid metabolism > glycerolipid biosynthesis > phosphatidylcholine > aminoalcohol phosphotransferase (2):
- GWHGASIY020988
- GWHGASIY030814

Lipid metabolism > glycerolipid biosynthesis > phosphatidylcholine > choline homeostasis (14):
- GWHGASIY024340
- GWHGASIY031700
- GWHGASIY004665
- GWHGASIY000017
- GWHGASIY015937
- GWHGASIY004666
- GWHGASIY015936
- GWHGASIY015938
- GWHGASIY015935
- GWHGASIY013791
- GWHGASIY015525
- GWHGASIY000018
- GWHGASIY015939
- GWHGASIY015108

Lipid metabolism > glycerolipid biosynthesis > phosphatidylcholine > acyl-CoA:lysophosphatidylcholine acyltransferase (1):
GWHGASIY032674

Lipid metabolism > glycerolipid biosynthesis > phosphatidylcholine > phosphatidylcholine:diacylglycerol cholinephosphotransferase (PDCT) (1):
- GWHGASIY040200
